Pathway: Teichoic acid biosynthesis - Candidatus Planktophila versatilis
KEGG pathway pvs00552
Organism: Candidatus Planktophila versatilis (Prokaryotes > Bacteria > Actinomycetota > Planktophila)
Derived from the reference map by orthology, which does not show that the pathway is active here.
Class: Metabolism > Glycan biosynthesis and metabolism

Reactions
* di-trans,poly-cis-Undecaprenyl diphosphate => di-trans,poly-cis-Undecaprenyl phosphate. di-trans,poly-cis-Undecaprenyl diphosphate + H2O <=> di-trans,poly-cis-Undecaprenyl phosphate + Orthophosphate (R05627, EC 3.6.1.27). Catalysed by undecaprenyl-diphosphatase: A1sIA79_02425.
* UDP-N-acetyl-D-glucosamine + di-trans,poly-cis-Undecaprenyl phosphate => N-Acetyl-alpha-D-glucosaminyl-diphospho-ditrans,octacis-undecaprenol. UDP-N-acetyl-D-glucosamine + di-trans,poly-cis-Undecaprenyl phosphate <=> N-Acetyl-alpha-D-glucosaminyl-diphospho-ditrans,octacis-undecaprenol + UMP (R12859, EC 2.7.8.33). Catalysed by UDP-GlcNAc:undecaprenyl-phosphate/decaprenyl-phosphate GlcNAc-1-phosphate transferase: A1sIA79_01165, A1sIA79_06165.
